Organism: Marilutibacter penaei. Proteins placed by automatic annotation (unreviewed entries).

Sub-pathway: 2-hydroxy-3-oxobutyl phosphate from D-ribulose 5-phosphate
Step 1 of 1: 3,4-dihydroxy-2-butanone-4-phosphate synthase (EC 4.1.99.12). Genes: ribB (H4F99_05885, A0A7W3U332)
  D-ribulose 5-phosphate = (2S)-2-hydroxy-3-oxobutyl phosphate + formate + H(+) [RHEA:18457]

Sub-pathway: 5-amino-6-(D-ribitylamino)uracil from GTP
Step 2 of 4: diaminohydroxyphosphoribosylaminopyrimidine deaminase (EC 3.5.4.26); 5-amino-6-(5-phosphoribosylamino)uracil reductase (EC 1.1.1.193). Genes: ribD (H4F99_05870, A0A7W3U3M9)
  2,5-diamino-6-hydroxy-4-(5-phosphoribosylamino)-pyrimidine + H2O + H(+) = 5-amino-6-(5-phospho-D-ribosylamino)uracil + NH4(+) [RHEA:21868]
  5-amino-6-(5-phospho-D-ribitylamino)uracil + NADP(+) = 5-amino-6-(5-phospho-D-ribosylamino)uracil + NADPH + H(+) [RHEA:17845]

Sub-pathway: riboflavin from 2-hydroxy-3-oxobutyl phosphate and 5-amino-6-(D-ribitylamino)uracil
Step 1 of 2: 6,7-dimethyl-8-ribityllumazine synthase (EC 2.5.1.78). Genes: ribH (H4F99_05890, A0A7W3YDR0)
  (2S)-2-hydroxy-3-oxobutyl phosphate + 5-amino-6-(D-ribitylamino)uracil = 6,7-dimethyl-8-(1-D-ribityl)lumazine + phosphate + 2 H2O + H(+) [RHEA:26152]

Pathway: riboflavin biosynthesis (cofactor biosynthesis) in Marilutibacter penaei.
